# Butanoate metabolism - Bacteroides nordii
KEGG pathway bno00650
Organism: Bacteroides nordii (Prokaryotes > Bacteria > Bacteroidota > Bacteroides)
Projected from a reference pathway through KEGG orthologs, so not all of it need apply to this organism.
Class: Metabolism > Carbohydrate metabolism

Reactions
  L-Glutamate => 4-Aminobutanoate. L-Glutamate <=> 4-Aminobutanoate + CO2 (R00261, EC 4.1.1.15). Catalysed by glutamate decarboxylase: K8P02_21135.
  Propan-2-ol <=> Acetone. Propan-2-ol + NAD+ <=> Acetone + NADH + H+ (R10703, EC 1.1.1.-). Catalysed by alcohol dehydrogenase: K8P02_02910.
  Succinate <=> Fumarate. Quinone + Succinate <=> Hydroquinone + Fumarate (R02164, EC 1.3.5.1). Catalysed by succinate dehydrogenase flavoprotein subunit: K8P02_17720; succinate dehydrogenase iron-sulfur subunit: K8P02_17725; succinate dehydrogenase cytochrome b subunit: K8P02_17715.
  Pyruvate => Acetyl-CoA. Acetyl-CoA + Formate <=> CoA + Pyruvate (R00212, EC 2.3.1.54). Catalysed by formate C-acetyltransferase: pflB (K8P02_03890).
  Pyruvate => (S)-2-Acetolactate. (S)-2-Acetolactate + CO2 <=> 2 Pyruvate (R00226, EC 2.2.1.6). Catalysed by acetolactate synthase I/II/III large subunit: ilvB (K8P02_01355); acetolactate synthase I/III small subunit: ilvN (K8P02_01360).
  Pyruvate => Acetyl-CoA. 2 Reduced ferredoxin + Acetyl-CoA + CO2 + 2 H+ <=> 2 Oxidized ferredoxin + Pyruvate + CoA (R01196, EC 1.2.7.1, 1.2.7.11). Catalysed by 2-oxoglutarate/2-oxoacid ferredoxin oxidoreductase subunit alpha: K8P02_04745, K8P02_16975; 2-oxoglutarate/2-oxoacid ferredoxin oxidoreductase subunit beta: K8P02_04740, K8P02_16980; pyruvate-ferredoxin/flavodoxin oxidoreductase: nifJ (K8P02_12565).
  Butanoyl-CoA <=> Butanoylphosphate. Butanoyl-CoA + Orthophosphate <=> CoA + Butanoylphosphate (R01174, EC 2.3.1.19). Catalysed by phosphate butyryltransferase: K8P02_16630.
  Butanoic acid <=> Butanoylphosphate. ATP + Butanoic acid <=> ADP + Butanoylphosphate (R01688, EC 2.7.2.7). Catalysed by butyrate kinase: buk (K8P02_16625).
  Glutaconyl-1-CoA => Crotonoyl-CoA. Glutaconyl-1-CoA <=> Crotonoyl-CoA + CO2 (R03028, EC 1.3.8.6, 7.2.4.5). Catalysed by carboxybiotin decarboxylase: K8P02_02425, K8P02_12320, K8P02_12445; glutaconyl-CoA/methylmalonyl-CoA decarboxylase subunit gamma: K8P02_12315.
